(R)-pantothenate biosynthesis in Afipia massiliensis

Class: Cofactor biosynthesis. Proteins placed by automatic annotation (unreviewed entries).

Sub-pathway: (R)-pantoate from 3-methyl-2-oxobutanoate
Step 1 of 2: 3-methyl-2-oxobutanoate hydroxymethyltransferase (EC 2.1.2.11). Genes: panB (YH63_017105, A0A4V6Y1F2)
  (6R)-5,10-methylene-5,6,7,8-tetrahydrofolate + 3-methyl-2-oxobutanoate + H2O = 2-dehydropantoate + (6S)-5,6,7,8-tetrahydrofolate [RHEA:11824]
Step 2 of 2: 2-dehydropantoate 2-reductase (EC 1.1.1.169). Genes: YH63_005795 (A0A4U6BL94), YH63_012190 (A0A4U6BNZ8), panE (YH63_007315, A0A4U6BXF1), YH63_009335 (A0A4V6BGR8)
  (R)-pantoate + NADP(+) = 2-dehydropantoate + NADPH + H(+) [RHEA:16233]

Sub-pathway: beta-alanine from L-aspartate
Step 1 of 1: aspartate 1-decarboxylase (EC 4.1.1.11). Genes: panD (YH63_011855, A0A4U6BR93)
  L-aspartate + H(+) = beta-alanine + CO2 [RHEA:19497]

Sub-pathway: (R)-pantothenate from (R)-pantoate and beta-alanine
Step 1 of 1: pantoate--beta-alanine ligase (AMP-forming) (EC 6.3.2.1). Genes: panC (YH63_015985, A0A4U6BTK3)
  (R)-pantoate + beta-alanine + ATP = (R)-pantothenate + AMP + diphosphate + H(+) [RHEA:10912]
